Organism: Actinomadura kijaniata. Proteins placed by automatic annotation (unreviewed entries).

Member: glycerol-3-phosphate dehydrogenase [NAD(P)(+)] (EC 1.1.1.94); glycerol-3-phosphate dehydrogenase (NAD(+)) (EC 1.1.1.8). Genes: gpsA (HNR61_000888, A0A7W3LJM3)
  sn-glycerol 3-phosphate + NAD(+) = dihydroxyacetone phosphate + NADH + H(+) [RHEA:11092]
  sn-glycerol 3-phosphate + NADP(+) = dihydroxyacetone phosphate + NADPH + H(+) [RHEA:11096]

Pathway: glycerophospholipid metabolism (membrane lipid metabolism) in Actinomadura kijaniata.
